Riboflavin metabolism in Helicobacter ailurogastricus
Subsystem of EMBL GEMs Helicobacter ailurogastricus, a genome-scale metabolic model of Helicobacter ailurogastricus. It holds 3 reactions and 3 genes.
The model file names no subsystems; reactions are grouped by the subsystem or pathway that their identifiers have in BiGG, VMH, KEGG or MetaCyc, so a group may be only a fragment of its pathway.

- FMN + H2O -> Phosphate + Riboflavin in the cytosol. ACP1 FMN (EC 3.1.3.2), encoded by surE.
- GTP + 3 H2O -> Formate + 2 H+ + Diphosphate + 2 5 Diamino 6 hydroxy 4 5 phosphoribosylamino pyrimidine in the cytosol. GTP cyclohydrolase II, encoded by ribA.
- H+ + H2O + 2 5 Diamino 6 hydroxy 4 5 phosphoribosylamino pyrimidine -> 5-Amino-6-(5'-phosphoribosylamino)uracil + Ammonium in the cytosol. Diaminohydroxyphosphoribosylaminopyrimidine deaminase, encoded by WP_053945203.1.